Heme O biosynthesis in Flavobacterium caeni

Class: Porphyrin-containing compound metabolism. Proteins placed by automatic annotation (unreviewed entries).

Sub-pathway: heme O from protoheme
Step 1 of 1: heme o synthase (EC 2.5.1.141). Genes: ctaB (SAMN02927903_02211, A0A1G5IB94)
  heme b + (2E,6E)-farnesyl diphosphate + H2O = Fe(II)-heme o + diphosphate [RHEA:28070]
